A KEGG organism pathway
Organism: Alcaligenes sp. NLF5-7 (Prokaryotes > Bacteria > Betaproteobacteria > Alcaligenes)
Genes are placed on KEGG's reference pathway by orthology. The organism may not use every step.
Only part of this genome's gene assignments is listed here.

Genes
mraY (MID00_03495): phospho-N-acetylmuramoyl-pentapeptide-transferase [K01000; EC 2.7.8.13]
alr (MID00_01475): alanine racemase [K01775; EC 5.1.1.1]
murG (MID00_03480): UDP-N-acetylglucosamine--N-acetylmuramyl-(pentapeptide) pyrophosphoryl-undecaprenol N-acetylglucosamine transferase [K02563; EC 2.4.1.227]

Name of this pathway: Vancomycin resistance - Alcaligenes sp. NLF5-7
KEGG pathway alcn01502
Class: Human Diseases > Drug resistance: antimicrobial

Vancomycin (VCM) is a glycopeptide antibiotic agent that inhibits the synthesis of peptidolgycan in the production of bacterial cell walls. It is active in most Gram-positive bacteria and acts by binding to the D-Ala-D-Ala C-terminus of pentapeptide, thus blocking the addition of subunits to the peptidoglycan backbone. The resistance to VCM was first described among enterococci in the late 1980s in Europe. Subsequently, vancomycin-resistant enteococci (VRE) have been observed in many countries. The genes encoding resistance are carried on plasmids that can tranfer themselves from cell to cell and on tranponsons that can jump from plamids to the chromosome. Up to now, at least six resistance operon types are characterized, namely VanA, VanB, VanC, VanD, VanE and VanG. The VanA and VanB operons are detected on plasmids or in the chromosome, whereas the rest are found in the chromosome. In addition, Streptomyces, which is non-pathogenic, non-glycopeptide-producing actinomycete, also shows high-level resistance to VCM. In Streptomyces, novel genes (vanK and vanJ) are characterized with no counterparts found in the resistance clusters of pathogenic bacteria. The expression of vancomycin resistance pathway is induced by the VanS-VanR two component system, and D-Ala-D-Lac or D-Ala-D-Ser dipsipeptides are formed in place of D-Ala-D-Ala dipeptide. Thus, VCM cannot bind to pentadepsipeptide[D-Lac] or pentadepsipeptide[D-Ser]. The D-Ala-D-Lac variation shows high levels of resistance to VCM, especially in VanA type, wheras the D-Ala-D-Ser variation shows low levels of resistance. The modified pepidoglycan can interact with cross-linking enzymes (PBPs), thus cell wall is successfully formed.
